Organism: Bacillus solimangrovi. Proteins placed by automatic annotation (unreviewed entries).

Sub-pathway: pimeloyl-CoA from pimelate
Step 1 of 1: 6-carboxyhexanoate--CoA ligase (EC 6.2.1.14). Genes: BFG57_07985 (A0A1E5LK64)
  heptanedioate + ATP + CoA = 6-carboxyhexanoyl-CoA + AMP + diphosphate [RHEA:14781]

Pathway: pimeloyl-CoA biosynthesis (metabolic intermediate metabolism) in Bacillus solimangrovi.
